Protein lipoylation via endogenous pathway in Rhodanobacter fulvus Jip2

Class: Protein modification. Proteins placed by automatic annotation (unreviewed entries).

Sub-pathway: protein N(6)-(lipoyl)lysine from octanoyl-[acyl-carrier-protein]
Step 1 of 2: lipoyl(octanoyl) transferase (EC 2.3.1.181). Genes: lipB (UU9_11858, I4VN50)
  octanoyl-[ACP] + L-lysyl-[protein] = N(6)-octanoyl-L-lysyl-[protein] + holo-[ACP] + H(+) [RHEA:17665]
Step 2 of 2: lipoyl synthase (EC 2.8.1.8). Genes: lipA (UU9_13107, I4VME7), lipA (UU9_11863, I4VN51)
  [[Fe-S] cluster scaffold protein carrying a second [4Fe-4S](2+) cluster] + N(6)-octanoyl-L-lysyl-[protein] + 2 oxidized [2Fe-2S]-[ferredoxin] + 2 S-adenosyl-L-methionine + 4 H(+) = [[Fe-S] cluster scaffold protein] + N(6)-[(R)-dihydrolipoyl]-L-lysyl-[protein] + 4 Fe(3+) + 2 hydrogen sulfide + 2 5'-deoxyadenosine + 2 L-methionine + 2 reduced [2Fe-2S]-[ferredoxin] [RHEA:16585]
